Organism: Sulfurirhabdus autotrophica. Proteins placed by automatic annotation (unreviewed entries).

Sub-pathway: AMP from IMP
Step 1 of 2: adenylosuccinate synthase (EC 6.3.4.4). Genes: purA (EDC63_10557, A0A4R3Y8V7)
  IMP + L-aspartate + GTP = N(6)-(1,2-dicarboxyethyl)-AMP + GDP + phosphate + 2 H(+) [RHEA:15753]
Step 2 of 2: adenylosuccinate lyase (EC 4.3.2.2). Genes: EDC63_1086 (A0A4V2W1X6)
  N(6)-(1,2-dicarboxyethyl)-AMP = fumarate + AMP [RHEA:16853]
  (2S)-2-[5-amino-1-(5-phospho-beta-D-ribosyl)imidazole-4-carboxamido]succinate = 5-amino-1-(5-phospho-beta-D-ribosyl)imidazole-4-carboxamide + fumarate [RHEA:23920]

Pathway: AMP biosynthesis via de novo pathway (purine metabolism) in Sulfurirhabdus autotrophica.
